carbamoyl phosphate synthetase I deficiency pathway
Chlorocebus sabaeus, Rat Genome Database Pathway Ontology annotations

An autosomal recessive disorder resulting from alterations in the urea cycle pathway and due to defects in the hepatic mitochondrial enzyme carbamoyl phosphate synthetase 1.

Identifier: PW:0002220
Synonyms: carbamoyl phosphate synthase I deficiency pathway
Parent terms: is a mitochondrial disease pathway; is a inborn error of urea cycle pathway
Evidence codes: ISO sequence orthology

Genes annotated directly: ISO from SMPDB (13):
ARG1, ASL, ASS1, CPS1, GLS2, GLUD1, GOT2, GPT, OTC, SLC1A4, SLC1A5, SLC25A12, SLC25A15
